AGORA2 Bifidobacterium pullorum LMG 21816: genome-scale metabolic model of Bifidobacterium pullorum LMG 21816 (version 2.01)
AGORA2 reconstructs the metabolism of human-associated microbes: drafts from KBase/ModelSEED refined with the DEMETER pipeline (Heinken et al. 2023, PMID 36658342).

The model has 835 reactions, 790 metabolites and 440 genes. Metabolites by compartment: cytosol 675, extracellular space 115.

Subsystems (reactions, genes):
- Exchange/demand reaction: 124, 95
- Transport, extracellular: 116, 50
- Glycerophospholipid metabolism: 110, 11
- Cell wall biosynthesis: 47, 14
- Nucleotide interconversion: 34, 21
- Glycolysis/gluconeogenesis: 22, 15
- Starch and sucrose metabolism: 20, 17
- Valine, leucine, and isoleucine metabolism: 19, 10
- Peptide metabolism: 18, 3
- Methionine and cysteine metabolism: 16, 13
- Aminosugar metabolism: 15, 9
- Pyruvate metabolism: 14, 11
- Folate metabolism: 14, 9
- Citric acid cycle: 13, 5
- Ubiquinone and other terpenoid-quinone biosynthesis: 13, 0
- Glycine, serine, alanine, and threonine metabolism: 13, 13
- Pentose phosphate pathway: 13, 11
- Fatty acid synthesis: 13, 3
- Terpenoid backbone biosynthesis: 12, 6
- Plant polysaccharide degradation: 11, 6
- Histidine metabolism: 10, 11
- Phenylalanine metabolism: 10, 10
- Arginine and proline metabolism: 9, 9
- NAD metabolism: 9, 7
- Pyrimidine synthesis: 8, 12
- Vitamin B6 metabolism: 7, 4
- CoA synthesis: 7, 6
- Purine synthesis: 7, 8
- Fructose and mannose metabolism: 7, 5
- Galactose metabolism: 7, 10
- Vitamin B12 metabolism: 6, 0
- Tryptophan metabolism: 6, 5
- Lysine metabolism: 6, 5
- Alanine and aspartate metabolism: 5, 4
- Glutamate metabolism: 5, 6
- Thiamine metabolism: 5, 4
- Purine catabolism: 4, 7
- Propanoate metabolism: 4, 6
- Pentose and glucuronate interconversions: 4, 4
- Urea cycle: 4, 4
- Nucleotide salvage pathway: 4, 2
- Vitamin B2 metabolism: 4, 4
- Inositol phosphate metabolism: 4, 2
- Beta-alanine metabolism: 3, 1
- Reactions with no subsystem: 3, 6
- Pyrimidine catabolism: 3, 2
- Cholesterol metabolism: 3, 1
- Glyoxylate and dicarboxylate metabolism: 3, 3
- Tyrosine metabolism: 3, 5
- Unassigned: 3, 2
- Glutathione metabolism: 2, 3
- Aminobenzoate degradation: 1, 1
- Methane metabolism: 1, 1
- Phosphonate and phosphinate metabolism: 1, 1
- Biotin metabolism: 1, 1
- Benzoate degradation: 1, 2
- Heme synthesis: 1, 1
- Lipopolysaccharide biosynthesis: 1, 1
- tRNA Charging: 1, 1
- Miscellaneous: 1, 1
- Oxidative phosphorylation: 1, 1
- Nucleotide sugar metabolism: 1, 2
- ROS detoxification: 1, 1
- Sulfur metabolism: 1, 1